RNA processing > RNA surveillance > mRNA deadenylation-dependent decay > mRNA deadenylation > CCR4-NOT complex > component NOT2
Allium sativum, MapMan bin assignment (PLAZA 5.0)

Identifier: 16.4.2.1.2.4
Parent bin: RNA processing > RNA surveillance > mRNA deadenylation-dependent decay > mRNA deadenylation > CCR4-NOT complex

Genes assigned to this bin (3):
- Asa4G03547
- Asa5G01200
- Asa4G03548
